A KEGG organism pathway
Organism: Onychostruthus taczanowskii (white-rumped snowfinch) (Eukaryotes > Animals > Birds > Passeriformes)
Derived from the reference map by orthology, which does not show that the pathway is active here.

## Reaction sequence 1
1. sn-Glycerol 3-phosphate => 1-Acyl-sn-glycerol 3-phosphate. sn-Glycerol 3-phosphate + Acyl-CoA <=> 1-Acyl-sn-glycerol 3-phosphate + CoA (R00851, EC 2.3.1.15). Catalysed by glycerol-3-phosphate O-acyltransferase 1/2: GPAM (121341697), GPAT2 (121346716); glycerol-3-phosphate O-acyltransferase 3/4: 121339934, 121339937, GPAT4 (121346827).
2. 1-Acyl-sn-glycerol 3-phosphate => Phosphatidate. Phosphatidate + CoA <=> 1-Acyl-sn-glycerol 3-phosphate + Acyl-CoA (R02241, EC 2.3.1.51). Catalysed by lysophosphatidate acyltransferase: AGPAT1 (121333022), AGPAT2 (121336877), 121346889; lysocardiolipin and lysophospholipid acyltransferase: LCLAT1 (121346376); lysophospholipid acyltransferase 1/2: MBOAT2 (121345181), MBOAT1 (121347815); lysophosphatidic acid acyltransferase / lysophosphatidylinositol acyltransferase: AGPAT3 (121333573), AGPAT4 (121335904); lysophosphatidiate acyltransferase: AGPAT5 (121344573).
3. Phosphatidate => 1,2-Diacyl-sn-glycerol. Phosphatidate + H2O <=> 1,2-Diacyl-sn-glycerol + Orthophosphate (R02239, EC 3.1.3.4). Catalysed by phospholipid phosphatase: PLPP2 (121342337), PLPP3 (121345010), PLPP1 (121346607); phosphatidate phosphatase LPIN: LPIN2 (121333204), LPIN3 (121343750), LPIN1 (121345235); diacylglycerol diphosphate phosphatase / phosphatidate phosphatase: PLPP4 (121341861), PLPP5 (121346797).
4. 1,2-Diacyl-sn-glycerol => Triacylglycerol. Triacylglycerol + CoA <=> 1,2-Diacyl-sn-glycerol + Acyl-CoA (R02251, EC 2.3.1.20). Catalysed by diacylglycerol O-acyltransferase 2: 121331883, DGAT2 (121345447).

## Reaction sequence 2
1. Triacylglycerol => 1,2-Diacyl-sn-glycerol. Triacylglycerol + H2O <=> 1,2-Diacyl-sn-glycerol + Fatty acid (R02250, EC 3.1.1.3). Catalysed by bile salt-stimulated lipase: 121336993, 121336994, 121348226; pancreatic triacylglycerol lipase: 121341766; pancreatic lipase-related protein 3: 121341741, 121341931; patatin-like phospholipase domain-containing protein 2: PNPLA2 (121344884), 121347853; hepatic triacylglycerol lipase: LIPC (121343652); endothelial lipase: LIPG (121346113).
2. 1,2-Diacyl-sn-glycerol => 1-Acylglycerol. 1,2-Diacyl-sn-glycerol + H2O <=> 1-Acylglycerol + Fatty acid (R02687, EC 3.1.1.3). Catalysed by bile salt-stimulated lipase: 121336993, 121336994, 121348226; pancreatic triacylglycerol lipase: 121341766; pancreatic lipase-related protein 3: 121341741, 121341931; patatin-like phospholipase domain-containing protein 2: PNPLA2, 121347853; hepatic triacylglycerol lipase: LIPC; endothelial lipase: LIPG.
3. 1-Acylglycerol => Glycerol. 1-Acylglycerol + H2O <=> Glycerol + Fatty acid (R01351, EC 3.1.1.23). Catalysed by acylglycerol lipase: MGLL (121347363).

## Further reactions
Glycerol => sn-Glycerol 3-phosphate. ATP + Glycerol <=> ADP + sn-Glycerol 3-phosphate (R00847, EC 2.7.1.30). Catalysed by glycerol kinase: GK (121333430).
1-Acylglycerol => 1-Acyl-sn-glycerol 3-phosphate. ATP + 1-Acylglycerol <=> ADP + 1-Acyl-sn-glycerol 3-phosphate (R02757, EC 2.7.1.94). Catalysed by acylglycerol kinase: AGK (121332862).
1-Acylglycerol => 1,2-Diacyl-sn-glycerol. Acyl-CoA + 1-Acylglycerol <=> CoA + 1,2-Diacyl-sn-glycerol (R03755, EC 2.3.1.22). Catalysed by 2-acylglycerol O-acyltransferase 2: MOGAT2 (121345451); 2-acylglycerol O-acyltransferase 1: MOGAT1 (121341098).
1,2-Diacyl-sn-glycerol => Phosphatidate. ATP + 1,2-Diacyl-sn-glycerol <=> ADP + Phosphatidate (R02240, EC 2.7.1.107). Catalysed by diacylglycerol kinase (ATP): DGKQ (121332681), DGKI (121332791), DGKH (121337278), DGKZ (121338091), DGKE (121338282), DGKD (121341186), 121342176, DGKB (121343280), DGKK (121346417).
Digalactosyl-diacylglycerol => 1,2-Diacyl-3-beta-D-galactosyl-sn-glycerol. Digalactosyl-diacylglycerol + H2O <=> 1,2-Diacyl-3-beta-D-galactosyl-sn-glycerol + D-Galactose (R04470, EC 3.2.1.22). Catalysed by alpha-galactosidase: GLA (121331768).
Triacylglycerol => Fatty acid + 1,2-Diacyl-sn-glycerol. Glycerol + Fatty acid <=> Triacylglycerol (R01350, EC 3.1.1.34). Catalysed by lipoprotein lipase: LPL (121331469).
1-Acylglycerol => 1,2-Diacyl-sn-glycerol. 2,3-Dehydroacyl-CoA + 1-Acylglycerol <=> CoA + 1,2-Diacyl-sn-glycerol (R03756, EC 2.3.1.22). Catalysed by 2-acylglycerol O-acyltransferase 2: MOGAT2; 2-acylglycerol O-acyltransferase 1: MOGAT1.
Glycerone => Glycerone phosphate. ATP + Glycerone <=> ADP + Glycerone phosphate (R01011, EC 2.7.1.29). Catalysed by triose/dihydroxyacetone kinase / FAD-AMP lyase (cyclizing): TKFC (121340008).
Glycerol <=> D-Glyceraldehyde. Glycerol + NAD+ <=> D-Glyceraldehyde + NADH + H+ (R01036, EC 1.1.1.21). Catalysed by aldehyde reductase: 121332751, 121332756, 121332757, 121332758, 121332913, 121332946, 121348227.
D-Glyceraldehyde <=> D-Glycerate. D-Glyceraldehyde + NAD+ + H2O <=> D-Glycerate + NADH + H+ (R01752, EC 1.2.1.3). Catalysed by aldehyde dehydrogenase (NAD+): ALDH2 (121338962), 121345795; aldehyde dehydrogenase family 9 member A1: ALDH9A1 (121344258); aldehyde dehydrogenase family 7 member A1: ALDH7A1 (121332722).
D-Glycerate => 2-Phospho-D-glycerate. D-Glycerate + ATP <=> 2-Phospho-D-glycerate + ADP (R08572, EC 2.7.1.165). Catalysed by glycerate 2-kinase: GLYCTK (121347233).
Glycerol <=> D-Glyceraldehyde. Glycerol + NADP+ <=> D-Glyceraldehyde + NADPH + H+ (R01041, EC 1.1.1.2, 1.1.1.21). Catalysed by alcohol dehydrogenase (NADP+): AKR1A1 (121345067); aldehyde reductase: 121332751, 121332756, 121332757, 121332758, 121332913, 121332946, 121348227.

The pathway described above: Glycerolipid metabolism - Onychostruthus taczanowskii (white-rumped snowfinch)
KEGG pathway otc00561
Class: Metabolism > Lipid metabolism

## Modules complete in this genome
Acylglycerol degradation (M00098)
Triacylglycerol biosynthesis (M00089)
